MapMan bin: Nucleotide metabolism > purines > catabolism > ureidoglycine aminohydrolase
Species: Oryza sativa Japonica Group
Database: MapMan bin assignment (MapMan store resource 541)
Identifier: 6.1.5.9
Parent bin: Nucleotide metabolism > purines > catabolism

Genes assigned to this bin (1):
- LOC4343286 (probable (S)-ureidoglycine aminohydrolase)
